# Adora1
Organism: Rattus norvegicus (translated from human by orthology)
Identifier: P25099
Protein name: Adenosine receptor A1

Regulation collected from pathway and interaction resources:
- Ada activates Adora1 [HPRD, SIGNOR, SPIKE; PMID 12150791, 9247966, 18680557, 16713569]
- Gnai2 (Guanine nucleotide-binding protein G(i) subunit alpha-2) acts on Adora1 [CellTalkDB, EMBRACE, Fantom5, HINT, HPRD, Ramilowski2015, SPIKE, connectomeDB2020, iTALK; PMID 11369591, 29925945, 34497422, 16713569]
- A6JEC7 acts on Adora1 [Cellinker; PMID 28298427]
- Ado acts on Adora1 [Cellinker; PMID 23994158]
- Entpd1 acts on Adora1 [CellChatDB, CellPhoneDB, Cellinker; PMID 21677139]
- Gnas (Guanine nucleotide-binding protein G(s) subunit alpha isoforms XLas) acts on Adora1 [CellTalkDB, EMBRACE, Fantom5, HPRD, Ramilowski2015, iTALK; PMID 10521440]
- Gnas (Protein ALEX) acts on Adora1 [CellTalkDB, EMBRACE, Fantom5, HPRD, Ramilowski2015, iTALK; PMID 10521440]
- Gnas (Guanine nucleotide-binding protein G(s) subunit alpha isoforms short) acts on Adora1 [CellTalkDB, EMBRACE, Fantom5, HPRD, Ramilowski2015, iTALK; PMID 10521440]
- Gnas (Neuroendocrine secretory protein 55) acts on Adora1 [CellTalkDB, EMBRACE, Fantom5, HPRD, Ramilowski2015, iTALK; PMID 10521440]
- Signalling regulators without a cited paper, each activates Adora1: A0A8I5ZWQ0, Kng1 [KEGG]
- Esr1 induces transcription of Adora1 [DoRothEA-A, ExTRI, HTRI, HTRIdb, PAZAR, ReMap, TFe, DoRothEA confidence A; PMID 18414489, 19376833, 19935720]
- A0A0G2JSI8 induces transcription of Adora1 [ExTRI, HTRIdb; PMID 16987234, 20610535]
- A6HDD5 induces transcription of Adora1 [ExTRI, GEREDB, NTNU.Curated; PMID 10318839]
- Esr2 induces transcription of Adora1 [HTRI, HTRIdb, DoRothEA confidence D; PMID 19376833]
- Gata4 (Transcription factor GATA-4) induces transcription of Adora1 [ExTRI, GEREDB, NTNU.Curated; PMID 10318839]
- Nfkb1 induces transcription of Adora1 [RegNetwork, TRED, TRRUST, DoRothEA confidence A; PMID 9547356]
- Rela induces transcription of Adora1 [TRRUST, DoRothEA confidence D; PMID 9547356]
- Zmynd8 induces transcription of Adora1 [SIGNOR; PMID 21620140]
- Binding partners, no direction known: A6KB08 [HPRD, SPIKE; PMID 10890919, 16713569]; Epb41l2 [HPRD, SPIKE; PMID 12974671, 16713569]; P2ry1 [HPRD, SPIKE; PMID 11390975, 16713569]